Path2Models BMID000000140883: Phenylalanine, tyrosine and tryptophan biosynthesis
Organism: Methanopyrus kandleri (strain AV19 / DSM 6324 / JCM 9639 / NBRC 100938)
27 reactions and 17 genes.
The model assigns no subsystems; reactions are grouped by the KEGG pathway of their KEGG reaction, so a group may be only a fragment of its pathway. Arrows are two-way because the pipeline did not curate directions.

1. L-serine hydro-lyase [adding 1-C-(indol-3-yl)glycerol 3-phosphate; L-tryptophan and glyceraldehyde-3-phosphate-forming], EC 4.2.1.20
   H2O + D-glyceraldehyde 3-phosphate + L-tryptophan zwitterion <-> L-serine + (1S,2R)-1-C-(indol-3-yl)glycerol 3-phosphate(2-)  (intracellular)
   Genes: trpA [MK0403] or trpB [MK0784]

2. (1S,2R)-1-C-(indol-3-yl)glycerol 3-phosphate D-glyceraldehyde-3-phosphate-lyase, EC 4.1.2.8, 4.2.1.20
   indole + D-glyceraldehyde 3-phosphate <-> (1S,2R)-1-C-(indol-3-yl)glycerol 3-phosphate(2-)  (intracellular)
   Genes: trpA [MK0403]

3. 1-(2-Carboxyphenylamino)-1-deoxy-D-ribulose-5-phosphate carboxy-lyase(cyclizing), EC 4.1.1.48
   H(+) + 1-(2-carboxylatophenylamino)-1-deoxy-D-ribulose 5-phosphate(3-) <-> CO(2) + H2O + (1S,2R)-1-C-(indol-3-yl)glycerol 3-phosphate(2-)  (intracellular)
   Genes: MK_RS09170 [MK1391]

4. prephenate hydro-lyase (decarboxylating; phenylpyruvate-forming), EC 1.3.1.12, 4.2.1.51, 4.2.1.91
   H(+) + prephenate <-> CO(2) + H2O + keto-phenylpyruvate  (intracellular)
   Genes: pheA [MK0079]

5. L-arogenate hydro-lyase (decarboxylating; L-phenylalanine-forming), EC 4.2.1.51, 4.2.1.91
   H(+) + L-arogenate(1-) <-> CO(2) + H2O + L-phenylalanine  (intracellular)
   Genes: pheA [MK0079]

6. L-Phenylalanine:2-oxoglutarate aminotransferase, EC 2.6.1.1, 2.6.1.24, 2.6.1.42, 2.6.1.5, 2.6.1.57, 2.6.1.58, 2.6.1.60, 2.6.1.7, 2.6.1.9
   2-oxoglutarate + L-phenylalanine <-> keto-phenylpyruvate + L-glutamate  (intracellular)
   Genes: hisC [MK1426]

7. L-tyrosine:2-oxoglutarate aminotransferase, EC 2.6.1.1, 2.6.1.5, 2.6.1.57, 2.6.1.9
   2-oxoglutarate + L-tyrosine zwitterion <-> 3-(4-hydroxyphenyl)pyruvate + L-glutamate  (intracellular)
   Genes: hisC [MK1426]

8. L-Tyrosine:oxygen oxidoreductase (deaminating), EC 1.4.3.2
   H(+) + H2O + dioxygen + L-tyrosine zwitterion <-> H(+) + NH4(+) + 3-(4-hydroxyphenyl)pyruvate + hydrogen peroxide  (intracellular)
   Genes: hisC [MK1426]

9. L-tyrosine:pyruvate aminotransferase, EC 2.6.1.58
   pyruvate + L-tyrosine zwitterion <-> 3-(4-hydroxyphenyl)pyruvate + L-alanine zwitterion  (intracellular)
   Genes: hisC [MK1426]

10. L-phenylalanine:pyruvate aminotransferase, EC 2.6.1.58
   pyruvate + L-phenylalanine <-> keto-phenylpyruvate + L-alanine zwitterion  (intracellular)
   Genes: hisC [MK1426]

11. L-phenylalanine:NAD+ oxidoreductase (deaminating), EC 1.4.1.20, 1.4.1.9
   H2O + NAD(+) + L-phenylalanine <-> H(+) + NADH(2-) + NH4(+) + keto-phenylpyruvate  (intracellular)
   Genes: hisC [MK1426]

12. R08569, EC 1.4.1.-, 1.4.1.24
   H2O + 2-amino-2,3,7-trideoxy-D-lyxo-hept-6-ulosonate + NAD(+) <-> H(+) + NADH(2-) + NH4(+) + (-)-3-dehydroquinate  (intracellular)
   Genes: MK_RS07530 [MK1408]

13. 3-Dehydroquinate hydro-lyase, EC 4.2.1.10
   H2O + 3-Dehydroshikimate <-> (-)-3-dehydroquinate  (intracellular)
   Genes: aroD [MK0429]

14. shikimate:NAD+ 3-oxidoreductase, EC 1.1.1.-, 1.1.1.25, 1.1.1.282
   H(+) + NADH(2-) + 3-Dehydroshikimate <-> shikimate + NAD(+)  (intracellular)
   Genes: MK_RS00635 [MK0117]

15. ATP:shikimate 3-phosphotransferase, EC 2.7.1.71
   H(+) + 3-phosphoshikimate + ADP <-> ATP + shikimate  (intracellular)
   Genes: MK_RS08575 [MK1610]

16. Shikimate:NADP+ 3-oxidoreductase, EC 1.1.1.25, 1.1.1.282
   H(+) + NADPH + 3-Dehydroshikimate <-> NADP(+) + shikimate  (intracellular)
   Genes: MK_RS00635 [MK0117]

17. Shikimate:pyrroloquinoline-quinone 3-oxidoreductase, EC 1.1.5.8, 1.1.99.25
   3-Dehydroshikimate + pyrroloquinoline quinol(3-) <-> pyrroloquinoline quinone + shikimate  (intracellular)
   Genes: MK_RS00635 [MK0117]

18. chorismate pyruvate-lyase (amino-accepting; anthranilate-forming), EC 4.1.3.27
   H(+) + anthranilate + H2O + pyruvate <-> NH4(+) + chorismate(2-)  (intracellular)
   Genes: MK_RS02345 [MK0436] or trpE [MK0437]

19. 5-O-(1-Carboxyvinyl)-3-phosphoshikimate phosphate-lyase (chorismate-forming), EC 4.2.3.5
   chorismate(2-) + phosphate <-> 5-O-(1-carboxylatovinyl)-3-phosphonatoshikimate  (intracellular)
   Genes: aroC [MK0631]

20. Phosphoenolpyruvate:3-phosphoshikimate 5-O-(1-carboxyvinyl)-transferase, EC 2.5.1.19
   3-phosphoshikimate + phosphoenolpyruvate <-> 5-O-(1-carboxylatovinyl)-3-phosphonatoshikimate + phosphate  (intracellular)
   Genes: aroA [MK0628]

21. Chorismate pyruvate-lyase (amino-accepting), EC 4.1.3.27
   H(+) + anthranilate + pyruvate + L-glutamate <-> chorismate(2-) + L-glutamine zwitterion  (intracellular)
   Genes: MK_RS02345 [MK0436] or trpE [MK0437]

22. Chorismate pyruvatemutase, EC 5.4.99.5
   chorismate(2-) <-> prephenate  (intracellular)
   Genes: MK_RS08570 [MK1609]

23. L-Phenylalanine:oxygen oxidoreductase (deaminating), EC 1.4.3.2
   H2O + dioxygen + L-phenylalanine <-> NH4(+) + keto-phenylpyruvate + hydrogen peroxide  (intracellular)
   Genes: hisC [MK1426]

24. L-serine hydro-lyase (adding indole; L-tryptophan-forming), EC 4.2.1.122, 4.2.1.20
   H2O + L-tryptophan zwitterion <-> indole + L-serine  (intracellular)
   Genes: trpB [MK0784] or trpA [MK0403]

25. N-(5-Phospho-D-ribosyl)anthranilate:pyrophosphate phosphoribosyl-transferase, EC 2.4.2.18
   anthranilate + 5-phosphoribosyl diphosphate <-> diphosphate(3-) + N-(5-phosphonato-beta-D-ribosyl)anthranilate  (intracellular)
   Genes: trpD [MK0678]

26. N-(5-Phospho-beta-D-ribosyl)anthranilate ketol-isomerase, EC 5.3.1.24
   N-(5-phosphonato-beta-D-ribosyl)anthranilate <-> 1-(2-carboxylatophenylamino)-1-deoxy-D-ribulose 5-phosphate(3-)  (intracellular)
   Genes: MK_RS02715 [MK0508]

27. R08568, EC 2.2.1.10
   2-amino-2,3,7-trideoxy-D-lyxo-hept-6-ulosonate + 2,3-dioxopropyl phosphate <-> 1-deoxy-D-threo-hexo-2,5-diulose 6-phosphate + L-aspartate 4-semialdehyde  (intracellular)
   Genes: MK_RS07535 [MK1409]

Genes: trpA, trpB, hisC, aroC, MK_RS09170, MK_RS02715, trpD, MK_RS02345, trpE, MK_RS08570, pheA, aroA, MK_RS08575, MK_RS00635, aroD, MK_RS07530, MK_RS07535